Pathway: Glycolysis / Gluconeogenesis - Legionella sp. PC997
KEGG pathway legi00010
Organism: Legionella sp. PC997 (Prokaryotes > Bacteria > other Gammaproteobacteria > Legionella)
Genes are placed on KEGG's reference pathway by orthology. The organism may not use every step.
Only part of this genome's gene assignments is listed here.
Class: Metabolism > Carbohydrate metabolism

Reactions
D-Fructose 1,6-bisphosphate <=> Glycerone phosphate + D-Glyceraldehyde 3-phosphate (R01068, EC 4.1.2.13). Catalysed by fructose-bisphosphate aldolase, class I: HBNCFIEN_02602.
